Valine, leucine and isoleucine biosynthesis in unclassified Methanomassiliicoccaceae (metagenomic species pangenome msp_0992)
Subsystem of Gut microbiome atlas model msp_0992, a genome-scale metabolic model of unclassified Methanomassiliicoccaceae (metagenomic species pangenome msp_0992). It holds 13 reactions.
The model file names no subsystems; reactions are grouped by the subsystem or pathway that their identifiers have in BiGG, VMH, KEGG or MetaCyc, so a group may be only a fragment of its pathway.

reaction | equation | compartment | EC | gene rule | PMID
rxn00735 | NADH + CO2 + 2-Oxobutyrate <=> NAD + D-erythro-3-Methylmalate | cytosol | 1.1.1.85 | - | -
rxn02751 | H2O + Citraconate <=> D-erythro-3-Methylmalate | cytosol | - | - | -
L-Valine:pyruvate aminotransferase | Pyruvate + L-Valine <=> L-Alanine + 3-Methyl-2-oxobutanoate | cytosol | 2.6.1.66 | - | -
3-Carboxy-3-hydroxy-4-methylpentanoate 3-methyl-2-oxobutanoate-lyase | H2O + Acetyl-CoA + 3-Methyl-2-oxobutanoate => CoA + H+ + 2-Isopropylmalate | cytosol | 2.3.3.13, 4.1.3.12 | - | -
2-Isopropylmalate hydro-lyase | 2-Isopropylmalate <=> H2O + 2-Isopropylmaleate | cytosol | 4.2.1.33 | - | -
3-Isopropylmalate hydro-lyase | 3-Isopropylmalate <=> H2O + 2-Isopropylmaleate | cytosol | 4.2.1.33 | - | -
(R)-2-Methylmalate hydro-lyase | D-Citramalate <=> H2O + Citraconate | cytosol | 4.2.1.35 | - | -
3-Isopropylmalate:NAD+ oxidoreductase | NAD + 3-Isopropylmalate <=> NADH + H+ + 2-isopropyl-3-oxosuccinate | cytosol | 1.1.1.85 | - | -
(R)-2,3-Dihydroxy-3-methylbutanoate:NADP+ oxidoreductase | NADPH + H+ + 2-Oxo-3-hydroxyisovalerate => NADP + 2,3-Dihydroxy-isovalerate | cytosol | 1.1.1.86 | - | -
2-aceto-2-hydroxybutanoate synthase | Pyruvate + H+ + 2-Oxobutyrate => CO2 + 2-Aceto-2-hydroxybutanoate | cytosol | 4.1.3.18 | - | -
(S)-2-Aceto-2-hydroxybutanoate:NADP+ oxidoreductase (isomerizing) | 2-Aceto-2-hydroxybutanoate <=> (R)-3-Hydroxy-3-methyl-2-oxopentanoate | cytosol | 1.1.1.86, 5.4.99.3 | - | -
(R)-2,3-Dihydroxy-3-methylpentanoate:NADP+ oxidoreductase | NADPH + H+ + (R)-3-Hydroxy-3-methyl-2-oxopentanoate => NADP + 2,3-Dihydroxy-3-methylvalerate | cytosol | 1.1.1.86 | - | -
(R)-2,3-Dihydroxy-3-methylpentanoate hydro-lyase | 2,3-Dihydroxy-3-methylvalerate => H2O + 3MOP | cytosol | 4.2.1.9 | - | -